Organism: Rattus norvegicus (translated from human by orthology)

Regulation collected from pathway and interaction resources:
- Mylk activates [this gene product] [Cui2007, HPRD, PhosphoSite, REACH, RLIMS-P, Sparser, Wang, dbPTM, iPTMnet; PMID 11278951, 11384979, 12185584, 12429016, 14592950, 15567063, 15710622, 17408635, 18984162, 26334100, 16460276, 22120626, 27643564, 27735862, 33234690, 11942626, 15946647]
- Dapk3 (Death-associated protein kinase 3) activates [this gene product] [HPRD, PhosphoSite, RLIMS-P, SIGNOR, Sparser, dbPTM, iPTMnet; PMID 1178183, 12429016, 15096528, 24983477, 11942626, 15946647]
- Mylk3 (Myosin light chain kinase 3) activates [this gene product] [Wang, dbPTM; PMID 11942626, 12429016, 15946647]
- Pnkd acts on [this gene product] [HPRD, REACH; PMID 15188056, 29103325]
- Csnk2a1 (Casein kinase II subunit alpha) acts on [this gene product] [PhosphoSite, iPTMnet; PMID 6593002]
- Ilk activates [this gene product] [HPRD, PhosphoSite, SIGNOR, iPTMnet; PMID 11278951]
- Map3k12 activates [this gene product] [HPRD, PhosphoSite, SIGNOR, iPTMnet; PMID 11781833]
- Rock1 activates [this gene product] [Cui2007, HPRD, KEGG, KEGG-MEDICUS, PhosphoSite, SIGNOR, Wang, iPTMnet; PMID 12185584]
- Rock2 activates [this gene product] [Cui2007, KEGG-MEDICUS, SIGNOR, Wang; PMID 25412762]
- Signalling regulators without a cited paper, each activates [this gene product]: A0A8I6A2T9 [Cui2007, Reactome, Wang]; A6ICC9 [Cui2007, Wang]; A6KHS0 [Wang]; Myl2, Myl9 [KEGG]
- Signalling regulators without a cited paper, each acts on [this gene product]: Aurkb [HPRD, PhosphoSite, iPTMnet]; Prkca [iPTMnet]
- Signalling regulators without a cited paper, each activates (majority of sources) or inhibits [this gene product]: Cd163 [KEGG]
- Signalling regulators without a cited paper, each inhibits [this gene product]: Ppp1ca, Ppp1cb, Ppp1cc [Wang]
- Signalling regulators without a cited paper, each inhibits (majority of sources) or activates [this gene product]: Ppp1r12a [KEGG, Wang]
- A0A0G2JSI8 regulates transcription of [this gene product] [HTRIdb; PMID 20610535]
- Foxp3 regulates transcription of [this gene product] [HTRIdb; PMID 20554955]
- Binding partners, no direction known: Myh9 [HINT, KEGG, Wang; PMID 33961781, 35271311]; Mylip [BioGRID, HPRD, Lit-BM-17; PMID 10593918]

Target: Myl12b
Identifier: A0A0G2JSW0